Pyridoxal 5'-phosphate biosynthesis in Clavibacter michiganensis subsp. michiganensis NCPPB 382

Class: Cofactor biosynthesis. Proteins placed by automatic annotation (unreviewed entries).

Member: pyridoxal 5'-phosphate synthase (glutamine hydrolyzing) (EC 4.3.3.6). Genes: pdxS (CMM_1819, A5CS11)
  aldehydo-D-ribose 5-phosphate + D-glyceraldehyde 3-phosphate + L-glutamine = pyridoxal 5'-phosphate + L-glutamate + phosphate + 3 H2O + H(+) [RHEA:31507]
